Organism: Aquimarina amphilecti. Proteins placed by automatic annotation (unreviewed entries).

Sub-pathway: (R)-pantoate from 3-methyl-2-oxobutanoate
Step 1 of 2: 3-methyl-2-oxobutanoate hydroxymethyltransferase (EC 2.1.2.11). Genes: panB (SAMN04487910_4569, A0A1H7WXT2)
  (6R)-5,10-methylene-5,6,7,8-tetrahydrofolate + 3-methyl-2-oxobutanoate + H2O = 2-dehydropantoate + (6S)-5,6,7,8-tetrahydrofolate [RHEA:11824]
Step 2 of 2: 2-dehydropantoate 2-reductase (EC 1.1.1.169). Genes: SAMN04487910_1463 (A0A1H7KY70)
  (R)-pantoate + NADP(+) = 2-dehydropantoate + NADPH + H(+) [RHEA:16233]

Sub-pathway: beta-alanine from L-aspartate
Step 1 of 1: aspartate 1-decarboxylase (EC 4.1.1.11). Genes: panD (SAMN04487910_1358, A0A1H7KKM8)
  L-aspartate + H(+) = beta-alanine + CO2 [RHEA:19497]

Sub-pathway: (R)-pantothenate from (R)-pantoate and beta-alanine
Step 1 of 1: pantoate--beta-alanine ligase (AMP-forming) (EC 6.3.2.1). Genes: panC (SAMN04487910_1359, A0A1H7KNC7)
  (R)-pantoate + beta-alanine + ATP = (R)-pantothenate + AMP + diphosphate + H(+) [RHEA:10912]

Pathway: (R)-pantothenate biosynthesis (cofactor biosynthesis) in Aquimarina amphilecti.
